One subsystem of EMBL GEMs Ottowia thiooxydans DSM 14619, a genome-scale metabolic model of Ottowia thiooxydans DSM 14619: 4 reactions and 6 genes.
The model file names no subsystems; reactions are grouped by the subsystem or pathway that their identifiers have in BiGG, VMH, KEGG or MetaCyc, so a group may be only a fragment of its pathway.

reaction | equation | compartment | EC | gene rule | PMID
Adenosine 5'-phosphosulfate reductase; | Adenosine 5'-phosphosulfate + Reduced thioredoxin → AMP + 2 H+ + Sulfite + Oxidized thioredoxin | cytosol | 1.8.4.10 | WP_084651386.1 | -
Sulfite reductase (NADPH2) | 5 H+ + 3 NADPH + Sulfite → 3 H2O + Hydrogen sulfide + 3 NADP+ | cytosol | 1.8.1.2 | WP_028601290.1 and WP_028603119.1 | -
FMNH2 dependent monooxygenase | Reduced FMN + O2 + Taurine → Aminoacetaldehyde + FMN + H+ + H2O + Sulfite | cytosol | - | WP_036596435.1 | -
Aminoacetaldehyde oxidation | Aminoacetaldehyde + H2O + NAD+ → Glycine + 2 H+ + NADH | cytosol | - | WP_028602031.1 or WP_028604408.1 | -

Subsystem: Sulfur metabolism